Organism: Mus musculus (translated from human by orthology)
Modification: phosphorylation
Evidence: text mining, prediction, high-throughput screens or automatic expansion of pathway diagrams; not curated as such by hand; the effect may be indirect

Proteins and sites reported downstream:
Akt1: Ser473 [NCI-PID; PMID 16787925]; Tyr474 [NCI-PID; PMID 16787925]
Akt2: Ser474 [REACH; PMID 23888070]
Eif4ebp1: Ser6 [REACH; PMID 33606974]
Gsk3b: Ser9 [REACH, Sparser; PMID 23504389]
Mtor: Ser2448 [REACH; PMID 23888070]
Npm1: Thr198 [REACH; PMID 29170395]
Ptk2b: Tyr402 [REACH; PMID 20308428]
Stat1: Ser727 [REACH; PMID 25753288]
Stat3: Tyr704 [REACH; PMID 25247763]; Tyr705 [REACH; PMID 25247763]
Stmn1: Ser25 [Sparser; PMID 24667172]

Upstream protein: Pik3ca
Protein name: Phosphatidylinositol 4,5-bisphosphate 3-kinase catalytic subunit alpha isoform